L-phenylalanine degradation in Streptomyces turgidiscabies Car8

Class: Amino-acid degradation. Proteins placed by automatic annotation (unreviewed entries).

Sub-pathway: acetoacetate and fumarate from L-phenylalanine
Step 4 of 6: homogentisate 1,2-dioxygenase (EC 1.13.11.5). Genes: hmgA (STRTUCAR8_02529, L7EZY3)
  homogentisate + O2 = 4-maleylacetoacetate + H(+) [RHEA:15449]

Not placed at a step:
Other members. Genes: fahA (STRTUCAR8_04553, L7F6U9)
